Nucleotide excision repair - Kluyvera genomosp. 3
KEGG pathway kgn03420
Organism: Kluyvera genomosp. 3 (Prokaryotes > Bacteria > Enterobacteria > Kluyvera)
Derived from the reference map by orthology, which does not show that the pathway is active here.
Only part of this genome's gene assignments is listed here.
Class: Genetic Information Processing > Replication and repair

[Genes]
  ligB (GY169_01005): (GenBank) NAD-dependent DNA ligase LigB [K01972; EC 6.5.1.2]
  ligA (GY169_06570): (GenBank) NAD-dependent DNA ligase LigA [K01972; EC 6.5.1.2]
  polA (GY169_23260): (GenBank) DNA polymerase I [K02335; EC 2.7.7.7]
  uvrD (GY169_22490): (GenBank) DNA helicase II [K03657; EC 5.6.2.4]
  uvrB (GY169_16460): excinuclease ABC subunit B [K03702]
  uvrC (GY169_09040): excinuclease ABC subunit C [K03703]
  mfd (GY169_14530): (GenBank) transcription-repair coupling factor [K03723; EC 5.6.2.4]
